Protein biosynthesis > aminoacyl-tRNA synthetase activities > methionine-tRNA ligase
Panicum hallii, MapMan bin assignment (PLAZA 5.0)

Identifier: 17.2.14
Parent bin: Protein biosynthesis > aminoacyl-tRNA synthetase activities

Genes assigned to this bin (5):
Pahal.1G393400, Pahal.1G393450, Pahal.5G111000, Pahal.9G553600, Pahal.9G559100
